Organism: Actinidia rufa. Proteins placed by automatic annotation (unreviewed entries).

Sub-pathway: (S)-3-hydroxy-3-methylglutaryl-CoA from 3-isovaleryl-CoA
Step 2 of 3: methylcrotonoyl-CoA carboxylase (EC 6.4.1.4). Genes: Acr_28g0002840 (A0A7J0H941)
  3-methylbut-2-enoyl-CoA + hydrogencarbonate + ATP = 3-methyl-(2E)-glutaconyl-CoA + ADP + phosphate + H(+) [RHEA:13589]

Pathway: L-leucine degradation (amino-acid degradation) in Actinidia rufa.
